Path2Models BMID000000141261: Betalain biosynthesis
Organism: Drosophila grimshawi
2 reactions and 2 genes.
The model assigns no subsystems; reactions are grouped by the KEGG pathway of their KEGG reaction, so a group may be only a fragment of its pathway. Arrows are two-way because the pipeline did not curate directions.

1. 1,2-Benzenediol:oxygen oxidoreductase (MNXR55970_i), EC 1.10.3.1, 1.14.18.1
   dioxygen + 2 L-tyrosine zwitterion <-> 2 L-dopa zwitterion  (intracellular)
   Genes: ple [Dgri_GH15635]

2. 3,4-Dihydroxy-L-phenylalanine carboxy-lyase (MNXR159_i), EC 4.1.1.25, 4.1.1.28
   H(+) + L-dopa zwitterion <-> CO(2) + dopamine  (intracellular)
   Genes: LOC6566597 [Dgri_GH13483]